RNA polymerase in Enterococcus faecalis V583

Genome GCF_000007785.1 (Bacilli); 9 of 16 orthologous groups present.

- RpoA, DNA-directed RNA polymerase, alpha subunit/40 kD subunit (COG0202): EF_RS01060 (WP_010774253.1, 312 aa)
- RpoB, DNA-directed RNA polymerase, beta subunit/140 kD subunit (COG0085): EF_RS15315 (WP_002389470.1, 1204 aa)
- RpoC, DNA-directed RNA polymerase, beta' subunit/160 kD subunit (COG0086): EF_RS15310 (WP_002354777.1, 1217 aa)
- RpoD, DNA-directed RNA polymerase, sigma subunit (sigma70/sigma32) (COG0568): EF_RS07345 (WP_002360364.1, 368 aa)
- RpoE, DNA-directed RNA polymerase specialized sigma subunit, sigma24 family (COG1595): EF_RS00225 (WP_002356059.1, 188 aa), EF_RS02370 (WP_002358449.1, 133 aa), EF_RS07005 (WP_010774200.1, 194 aa), EF_RS08865 (WP_002297668.1, 133 aa), EF_RS10925 (WP_002368678.1, 126 aa), EF_RS14325 (WP_002355030.1, 154 aa), EF_RS15050 (WP_002360979.1, 165 aa)
- RpoE, DNA-directed RNA polymerase, delta subunit (COG3343): EF_RS05535 (WP_002381980.1, 208 aa)
- RpoEps, DNA-dependent RNA polymerase auxiliary subunit epsilon (COG5503): EF_RS13855 (WP_002355123.1, 70 aa)
- RpoN, DNA-directed RNA polymerase specialized sigma subunit, sigma54 homolog (COG1508): EF_RS03735 (WP_002379135.1, 443 aa)
- RpoZ, DNA-directed RNA polymerase, subunit K/omega (COG1758): EF_RS14810 (WP_002354916.1, 100 aa)
Not found in this genome: RpoF (COG1460), FliA (COG1191), RPB5 (COG2012), RPB7 (COG1095), RPB9 (COG1594), RPB11 (COG1761), RPC10 (COG1996)
